Organism: Dichotomicrobium thermohalophilum. Proteins placed by automatic annotation (unreviewed entries).

Member: ferredoxin:protochlorophyllide reductase (ATP-dependent) (EC 1.3.7.7). Genes: bchL (BXY53_1828, A0A397Q5G3), bchB (BXY53_1826, A0A397Q6P3), bchN (BXY53_1825, A0A397QB58)
  chlorophyllide a + oxidized 2[4Fe-4S]-[ferredoxin] + 2 ADP + 2 phosphate = protochlorophyllide a + reduced 2[4Fe-4S]-[ferredoxin] + 2 ATP + 2 H2O [RHEA:28202]
Member: magnesium-protoporphyrin IX monomethyl ester (oxidative) cyclase (EC 1.14.13.81). Genes: acsF (BXY53_1835, A0A397QB65)
  Mg-protoporphyrin IX 13-monomethyl ester + 3 NADPH + 3 O2 + 2 H(+) = 3,8-divinyl protochlorophyllide a + 3 NADP(+) + 5 H2O [RHEA:33235]

Pathway: bacteriochlorophyll biosynthesis (light-independent) (porphyrin-containing compound metabolism) in Dichotomicrobium thermohalophilum.
